Purine and Pyrimidine Biosynthesis in Runella slithyformis DSM 19594
Subsystem of EMBL GEMs Runella slithyformis DSM 19594, a genome-scale metabolic model of Runella slithyformis DSM 19594. It holds 23 reactions and 24 genes.
The model file names no subsystems; reactions are grouped by the subsystem or pathway that their identifiers have in BiGG, VMH, KEGG or MetaCyc, so a group may be only a fragment of its pathway.

1. Adenylosuccinate synthase (ADSS), EC 6.3.4.4
   L-Aspartate + GTP + IMP -> N6-(1,2-Dicarboxyethyl)-AMP + GDP + 2 H+ + Phosphate  (cytosol)
   Genes: WP_013929250.1

2. Adenylsuccinate lyase (ADSL1r), EC 4.3.2.2
   N6-(1,2-Dicarboxyethyl)-AMP <-> AMP + Fumarate  (cytosol)
   Genes: WP_013931052.1

3. Adenylosuccinate lyase (ADSL2r), EC 4.3.2.2
   (S)-2-[5-Amino-1-(5-phospho-D-ribosyl)imidazole-4-carboxamido]succinate <-> 5-Amino-1-(5-Phospho-D-ribosyl)imidazole-4-carboxamide + Fumarate  (cytosol)
   Genes: WP_013931052.1

4. Phosphoribosylaminoimidazolecarboxamide formyltransferase (AICART), EC 2.1.2.3
   10-Formyltetrahydrofolate + 5-Amino-1-(5-Phospho-D-ribosyl)imidazole-4-carboxamide <-> 5-Formamido-1-(5-phospho-D-ribosyl)imidazole-4-carboxamide + 5,6,7,8-Tetrahydrofolate  (cytosol)
   Genes: WP_041342489.1

5. IMP cyclohydrolase (IMPC), EC 3.5.4.10
   H2O + IMP <-> 5-Formamido-1-(5-phospho-D-ribosyl)imidazole-4-carboxamide  (cytosol)
   Genes: WP_041342489.1

6. Phosphoribosylglycinamide formyltransferase (GARFT), EC 2.1.2.2
   10-Formyltetrahydrofolate + N1-(5-Phospho-D-ribosyl)glycinamide <-> N2-Formyl-N1-(5-phospho-D-ribosyl)glycinamide + H+ + 5,6,7,8-Tetrahydrofolate  (cytosol)
   Genes: WP_013928056.1

7. Phosphoribosylformylglycinamidine synthase (PRFGS), EC 6.3.5.3
   ATP + N2-Formyl-N1-(5-phospho-D-ribosyl)glycinamide + L-Glutamine + H2O -> ADP + 2-(Formamido)-N1-(5-phospho-D-ribosyl)acetamidine + L-Glutamate + H+ + Phosphate  (cytosol)
   Genes: WP_013926475.1 or WP_013930012.1

8. Phosphoribosylaminoimidazole synthase (PRAIS), EC 6.3.3.1
   ATP + 2-(Formamido)-N1-(5-phospho-D-ribosyl)acetamidine -> ADP + 5-amino-1-(5-phospho-D-ribosyl)imidazole + 2 H+ + Phosphate  (cytosol)
   Genes: WP_013926873.1

9. Aspartate carbamoyltransferase (ASPCT), EC 2.1.3.2
   L-Aspartate + Carbamoyl phosphate -> N-Carbamoyl-L-aspartate + H+ + Phosphate  (cytosol)
   Genes: WP_013927500.1

10. Dihydroorotase (DHORTS), EC 3.5.2.3
   (S)-Dihydroorotate + H2O <-> N-Carbamoyl-L-aspartate + H+  (cytosol)
   Genes: WP_013925994.1 or WP_013927524.1 or WP_013927756.1

11. CTP synthase (glutamine) (CTPS2), EC 6.3.4.2
   ATP + L-Glutamine + H2O + UTP -> ADP + CTP + L-Glutamate + 2 H+ + Phosphate  (cytosol)
   Genes: WP_013928849.1

12. Dihydoorotic acid dehydrogenase (quinone8) (DHORD2)
   (S)-Dihydroorotate + Ubiquinone-8 -> Orotate + Ubiquinol-8  (cytosol)
   Genes: WP_013927059.1

13. Orotate phosphoribosyltransferase (ORPT), EC 2.4.2.10
   Orotidine 5'-phosphate + Diphosphate <-> Orotate + 5-Phospho-alpha-D-ribose 1-diphosphate  (cytosol)
   Genes: WP_013930811.1

14. Glutamine phosphoribosyldiphosphate amidotransferase (GLUPRT), EC 2.4.2.14
   L-Glutamine + H2O + 5-Phospho-alpha-D-ribose 1-diphosphate -> L-Glutamate + Diphosphate + 5-Phospho-beta-D-ribosylamine  (cytosol)
   Genes: WP_013928063.1

15. Phosphoribosylglycinamide synthase (PRAGSr), EC 6.3.4.13
   ATP + Glycine + 5-Phospho-beta-D-ribosylamine <-> ADP + N1-(5-Phospho-D-ribosyl)glycinamide + H+ + Phosphate  (cytosol)
   Genes: WP_013928739.1

16. Dihydroorotic acid (menaquinone-8) (DHORD5)
   (S)-Dihydroorotate + Menaquinone 8 -> Menaquinol 8 + Orotate  (cytosol)
   Genes: WP_013927059.1

17. Dihydoorotic acid dehydrogenase  irreversible (DHORDi), EC 1.3.99.11
   (S)-Dihydroorotate + O2 -> Hydrogen peroxide + Orotate  (cytosol)
   Genes: WP_013927059.1

18. IMP dehydrogenase (IMPD), EC 1.1.1.205
   H2O + IMP + NAD+ -> H+ + NADH + Xanthosine 5'-phosphate  (cytosol)
   Genes: WP_013926532.1 or WP_013929436.1 or WP_013931142.1

19. GMP synthase (GMPS), EC 6.3.5.2
   ATP + Ammonium + Xanthosine 5'-phosphate -> AMP + GMP + 2 H+ + Diphosphate  (cytosol)
   Genes: WP_013926354.1 or WP_013928138.1

20. Guanylate kinase  GMPdATP (GK2), EC 2.7.4.8
   DATP + GMP <-> DADP + GDP  (cytosol)
   Genes: WP_013926782.1

21. GMP synthase (GMPS2), EC 6.3.5.2
   ATP + L-Glutamine + H2O + Xanthosine 5'-phosphate -> AMP + L-Glutamate + GMP + 2 H+ + Diphosphate  (cytosol)
   Genes: WP_013926354.1 or WP_013928138.1

22. Orotidine-5'-phosphate decarboxylase (OMPDC), EC 4.1.1.23
   H+ + Orotidine 5'-phosphate -> CO2 + UMP  (cytosol)
   Genes: WP_013927392.1

23. Phosphoribosylaminoimidazolesuccinocarboxamide synthase (PRASCSi), EC 6.3.2.6
   5-amino-1-(5-phospho-D-ribosyl)imidazole-4-carboxylate + L-Aspartate + ATP -> (S)-2-[5-Amino-1-(5-phospho-D-ribosyl)imidazole-4-carboxamido]succinate + ADP + H+ + Phosphate  (cytosol)
   Genes: WP_013930005.1